Amino sugar and nucleotide sugar metabolism - Lawsonia intracellularis N343
KEGG pathway lir00520
Organism: Lawsonia intracellularis N343 (Prokaryotes > Bacteria > Thermodesulfobacteriota > Lawsonia)
The steps and any description are KEGG's general ones. This genome's genes are matched to them by orthology.
Class: Metabolism > Glycan biosynthesis and metabolism

UDP-MurNAc biosynthesis, Fru-6P => UDP-MurNAc (module M00995, complete in this genome):
1. D-Fructose 6-phosphate => D-Glucosamine 6-phosphate. L-Glutamine + D-Fructose 6-phosphate <=> L-Glutamate + D-Glucosamine 6-phosphate (R00768, EC 2.6.1.16). Catalysed by glutamine---fructose-6-phosphate transaminase (isomerizing): glmS (LAW_00684).
2. D-Glucosamine 6-phosphate <=> alpha-D-Glucosamine 1-phosphate. alpha-D-Glucosamine 1-phosphate <=> D-Glucosamine 6-phosphate (R02060, EC 5.4.2.10). Catalysed by phosphoglucosamine mutase: glmM (LAW_00195).
3. alpha-D-Glucosamine 1-phosphate => N-Acetyl-alpha-D-glucosamine 1-phosphate. Acetyl-CoA + alpha-D-Glucosamine 1-phosphate <=> CoA + N-Acetyl-alpha-D-glucosamine 1-phosphate (R05332, EC 2.3.1.157). Catalysed by bifunctional UDP-N-acetylglucosamine pyrophosphorylase / glucosamine-1-phosphate N-acetyltransferase: glmU (LAW_00829).
4. N-Acetyl-alpha-D-glucosamine 1-phosphate => UDP-N-acetyl-alpha-D-glucosamine. UTP + N-Acetyl-alpha-D-glucosamine 1-phosphate <=> Diphosphate + UDP-N-acetyl-alpha-D-glucosamine (R00416, EC 2.7.7.23). Catalysed by bifunctional UDP-N-acetylglucosamine pyrophosphorylase / glucosamine-1-phosphate N-acetyltransferase: glmU.
5. UDP-N-acetyl-alpha-D-glucosamine => UDP-N-acetyl-3-(1-carboxyvinyl)-D-glucosamine. Phosphoenolpyruvate + UDP-N-acetyl-alpha-D-glucosamine <=> UDP-N-acetyl-3-(1-carboxyvinyl)-D-glucosamine + Orthophosphate (R00660, EC 2.5.1.7). Catalysed by UDP-N-acetylglucosamine 1-carboxyvinyltransferase: murA (LAW_00868).
6. UDP-N-acetyl-3-(1-carboxyvinyl)-D-glucosamine => UDP-N-acetylmuramate. UDP-N-acetylmuramate + NAD+ <=> UDP-N-acetyl-3-(1-carboxyvinyl)-D-glucosamine + NADH + H+ (R03191, EC 1.3.1.98). Catalysed by UDP-N-acetylmuramate dehydrogenase: murB (LAW_01148). Alternatively: UDP-N-acetylmuramate + NADP+ <=> UDP-N-acetyl-3-(1-carboxyvinyl)-D-glucosamine + NADPH + H+ (R03192, EC 1.3.1.98). Catalysed by UDP-N-acetylmuramate dehydrogenase: murB.

UDP-Glc biosynthesis, Glc => UDP-Glc (module M00549, complete in this genome):
1. alpha-D-Glucose => alpha-D-Glucose 6-phosphate. ATP + alpha-D-Glucose <=> ADP + alpha-D-Glucose 6-phosphate (R01786, EC 2.7.1.2). Catalysed by glucokinase: LAW_01117.
2. alpha-D-Glucose 6-phosphate <=> D-Glucose 1-phosphate. D-Glucose 1-phosphate <=> alpha-D-Glucose 6-phosphate (R00959, EC 5.4.2.2). Catalysed by phosphomannomutase / phosphoglucomutase: LAW_00698.
3. D-Glucose 1-phosphate <=> UDP-glucose. UTP + D-Glucose 1-phosphate <=> Diphosphate + UDP-glucose (R00289, EC 2.7.7.9). Catalysed by UTP--glucose-1-phosphate uridylyltransferase: LAW_00196.

GDP-Man biosynthesis, Fru-6P => GDP-Man (module M01000, complete in this genome):
1. D-Fructose 6-phosphate <=> D-Mannose 6-phosphate. D-Mannose 6-phosphate <=> D-Fructose 6-phosphate (R00772, EC 5.3.1.8). Catalysed by mannose-1-phosphate guanylyltransferase / mannose-6-phosphate isomerase: manC (LAW_01020).
2. D-Mannose 6-phosphate <=> D-Mannose 1-phosphate (R01818, EC 5.4.2.8). Catalysed by phosphomannomutase / phosphoglucomutase: LAW_00698.
3. D-Mannose 1-phosphate <=> GDP-mannose. GTP + D-Mannose 1-phosphate <=> Diphosphate + GDP-mannose (R00885, EC 2.7.7.13). Catalysed by mannose-1-phosphate guanylyltransferase / mannose-6-phosphate isomerase: manC.

UDP-GlcA/GalA biosynthesis, UDP-Glc => UDP-GlcA => UDP-GalA (module M00999, complete in this genome):
1. UDP-glucose => UDP-glucuronate. UDP-glucose + H2O + 2 NAD+ <=> UDP-glucuronate + 2 NADH + 2 H+ (R00286, EC 1.1.1.22). Catalysed by UDPglucose 6-dehydrogenase: ugd (LAW_00756), ugd (LAW_30015).
2. UDP-glucuronate <=> UDP-D-galacturonate (R01385, EC 5.1.3.6). Catalysed by UDP-glucuronate 4-epimerase: LAW_00599.

Further reactions:
N-Acetylmuramic acid alpha-1-phosphate => UDP-N-acetylmuramate. N-Acetylmuramic acid alpha-1-phosphate + UTP <=> UDP-N-acetylmuramate + Diphosphate (R11025, EC 2.7.7.99). Catalysed by N-acetyl-alpha-D-muramate 1-phosphate uridylyltransferase: LAW_30011.
UDP-D-xylose <=> UDP-L-arabinose. UDP-L-arabinose <=> UDP-D-xylose (R01473, EC 5.1.3.5). Catalysed by UDP-arabinose 4-epimerase: galE (LAW_00480).
UDP-glucose <=> UDP-alpha-D-galactose (R00291, EC 5.1.3.2). Catalysed by UDP-glucose 4-epimerase: LAW_10023, LAW_30022.
alpha-D-Glucose 6-phosphate <=> beta-D-Fructose 6-phosphate (R02740, EC 5.3.1.9). Catalysed by glucose-6-phosphate isomerase: pgi (LAW_00908).
alpha-D-Glucose 6-phosphate <=> D-Fructose 6-phosphate (R13199, EC 5.3.1.9). Catalysed by glucose-6-phosphate isomerase: pgi.
D-Glucose 1-phosphate => dTDP-glucose. dTTP + D-Glucose 1-phosphate <=> Diphosphate + dTDP-glucose (R02328, EC 2.7.7.24). Catalysed by glucose-1-phosphate thymidylyltransferase: LAW_00596.

Modules complete in this genome:
UDP-Glc biosynthesis, Glc => UDP-Glc (M00549)
UDP-GlcNAc biosynthesis, prokaryotes, Fru-6P => UDP-GlcNAc (M00909)
UDP-MurNAc biosynthesis, Fru-6P => UDP-MurNAc (M00995)
UDP-GlcA/GalA biosynthesis, UDP-Glc => UDP-GlcA => UDP-GalA (M00999)
GDP-Man biosynthesis, Fru-6P => GDP-Man (M01000)
